(R)-mevalonate degradation in Paroceanicella profunda

Class: Metabolic intermediate metabolism. Proteins placed by automatic annotation (unreviewed entries).

Sub-pathway: (S)-3-hydroxy-3-methylglutaryl-CoA from (R)-mevalonate
Step 1 of 1: hydroxymethylglutaryl-CoA reductase (EC 1.1.1.88). Genes: FDP22_15890 (A0A5B8G366), FDP22_19260 (A0A5B8G4V0)
  (R)-mevalonate + 2 NAD(+) + CoA = (3S)-3-hydroxy-3-methylglutaryl-CoA + 2 NADH + 2 H(+) [RHEA:14833]
